L-phenylalanine biosynthesis in Saccharomycodes ludwigii

Class: Amino-acid biosynthesis. Proteins placed by automatic annotation (unreviewed entries).

Other members. Genes: SCODWIG_03879 (A0A376BBW3)
